FMN biosynthesis in Flavobacterium restrictum

Class: Cofactor biosynthesis. Proteins placed by automatic annotation (unreviewed entries).

Sub-pathway: FMN from riboflavin (ATP route)
Step 1 of 1: riboflavin kinase (EC 2.7.1.26); FAD synthase (EC 2.7.7.2). Genes: FNW21_09470 (A0A553E3A3)
  riboflavin + ATP = FMN + ADP + H(+) [RHEA:14357]
  FMN + ATP + H(+) = FAD + diphosphate [RHEA:17237]
